3-deoxy-D-manno-octulosonate biosynthesis in Leptospira bandrabouensis

Class: Carbohydrate biosynthesis. Proteins placed by automatic annotation (unreviewed entries).

Sub-pathway: 3-deoxy-D-manno-octulosonate from D-ribulose 5-phosphate
Step 2 of 3: 3-deoxy-8-phosphooctulonate synthase (EC 2.5.1.55). Genes: kdsA (EHR08_14640, A0A6H3NSJ0)
  D-arabinose 5-phosphate + phosphoenolpyruvate + H2O = 3-deoxy-alpha-D-manno-2-octulosonate-8-phosphate + phosphate [RHEA:14053]
